LPS lipid A biosynthesis in Salinicoccus kekensis

Class: Bacterial outer membrane biogenesis. Proteins placed by automatic annotation (unreviewed entries).

Member: UDP-N-acetylglucosamine diphosphorylase (EC 2.7.7.23); glucosamine-1-phosphate N-acetyltransferase (EC 2.3.1.157). Genes: glmU (SAMN05878391_1928, A0A285UMN0)
  N-acetyl-alpha-D-glucosamine 1-phosphate + UTP + H(+) = UDP-N-acetyl-alpha-D-glucosamine + diphosphate [RHEA:13509]
  alpha-D-glucosamine 1-phosphate + acetyl-CoA = N-acetyl-alpha-D-glucosamine 1-phosphate + CoA + H(+) [RHEA:13725]
